Phenylalanine, tyrosine and tryptophan biosynthesis in Candidatus Coxiella mudrowiae
Subsystem of KBase model GCF_001077715.1, a genome-scale metabolic model of Candidatus Coxiella mudrowiae. It holds 12 reactions and 8 genes.
The model file names no subsystems; reactions are grouped by the subsystem or pathway that their identifiers have in BiGG, VMH, KEGG or MetaCyc, so a group may be only a fragment of its pathway.

reaction | equation | compartment | EC | gene rule | PMID
rxn01739_c0: ATP:shikimate 3-phosphotransferase | ATP + Shikimate <-> ADP + H+ + 3-phosphoshikimate | cytosol | 2.7.1.71 | CleRt_RS00385 | -
rxn02476_c0: Phosphoenolpyruvate:3-phosphoshikimate 5-O-(1-carboxyvinyl)-transferase | Phosphoenolpyruvate + 3-phosphoshikimate <-> Phosphate + 5-O--1-Carboxyvinyl-3-phosphoshikimate | cytosol | 2.5.1.19 | CleRt_RS03840 | -
rxn01255_c0: 5-O-(1-Carboxyvinyl)-3-phosphoshikimate phosphate-lyase (chorismate-forming) | 5-O--1-Carboxyvinyl-3-phosphoshikimate -> Phosphate + Chorismate | cytosol | 4.2.3.5 | CleRt_RS05335 | -
rxn00727_c0: Chorismate pyruvate-lyase (amino-accepting) | L-Glutamine + Chorismate -> Pyruvate + L-Glutamate + H+ + Anthranilate | cytosol | 4.1.3.27 | CleRt_RS02775 and CleRt_RS03510 | -
rxn00726_c0: chorismate pyruvate-lyase (amino-accepting; anthranilate-forming) | NH3 + Chorismate -> H2O + Pyruvate + H+ + Anthranilate | cytosol | 4.1.3.27 | CleRt_RS02775 and CleRt_RS03510 | -
rxn01256_c0: Chorismate pyruvatemutase | Chorismate -> Prephenate | cytosol | 5.4.99.5 | - | -
rxn01000_c0: prephenate hydro-lyase (decarboxylating; phenylpyruvate-forming) | H+ + Prephenate -> H2O + CO2 + Phenylpyruvate | cytosol | 4.2.1.51, 4.2.1.91 | - | -
rxn01268_c0: Prephenate:NAD+ oxidoreductase(decarboxylating) | NAD + Prephenate -> NADH + CO2 + p-hydroxyphenylpyruvate | cytosol | 1.3.1.12 | - | -
rxn01740_c0: Shikimate:NADP+ 3-oxidoreductase | NADP + Shikimate <-> NADPH + H+ + 3-Dehydroshikimate | cytosol | 1.1.1.25, 1.1.1.282 | CleRt_RS00365 | -
rxn01332_c0: Phosphoenolpyruvate:D-erythrose-4-phosphate C-(1-carboxyvinyl)transferase (phosphate hydrolysing, 2-carboxy-2-oxoethyl-forming) | H2O + Phosphoenolpyruvate + D-Erythrose4-phosphate -> Phosphate + DAHP | cytosol | 2.5.1.54, 4.1.2.15 | CleRt_RS04995 | -
rxn02212_c0: 2-Dehydro-3-deoxy-D-arabino-heptonate 7-phosphate phosphate-lyase (cyclyzing) | DAHP -> Phosphate + 5-Dehydroquinate | cytosol | 4.2.3.4 | CleRt_RS00380 | -
rxn02213_c0: 3-Dehydroquinate hydro-lyase | 5-Dehydroquinate -> H2O + 3-Dehydroshikimate | cytosol | 4.2.1.10 | - | -

Genes: CleRt_RS00385, CleRt_RS00380, CleRt_RS02775, CleRt_RS03510, CleRt_RS00365, CleRt_RS05335, CleRt_RS03840, CleRt_RS04995